# Protein homeostasis > proteolysis > serine-type peptidase activities > mitochondrion Clp-type protease complex > proteolytic component ClpP2

Organism: Amborella trichopoda
Source: MapMan bin assignment (PLAZA 5.0)

Genes assigned to this bin (1):
- ATR0810G160

Identifier: 19.4.2.8.1
Parent bin: Protein homeostasis > proteolysis > serine-type peptidase activities > mitochondrion Clp-type protease complex
